Organism: Oropetium thomaeum
Source: MapMan bin assignment (PLAZA 5.0)

Factor (1):
Ot_Chr7_g13271

MapMan bin: Coenzyme metabolism > iron-sulfur cluster assembly machinery > plastid-to-cytosol iron-sulfur cluster transfer
Identifier: 7.11.4
Parent bin: Coenzyme metabolism > iron-sulfur cluster assembly machinery
Child terms with annotated genes: Coenzyme metabolism > iron-sulfur cluster assembly machinery > plastid-to-cytosol iron-sulfur cluster transfer > transfer factor (NEET) (1)
